MapMan bin: Protein homeostasis > ubiquitin-proteasome system > 26S proteasome > 19S regulatory particle > non-ATPase components
Species: Elaeis guineensis
Database: MapMan bin assignment (PLAZA 5.0)
Identifier: 19.2.5.2.2
Parent bin: Protein homeostasis > ubiquitin-proteasome system > 26S proteasome > 19S regulatory particle
Child terms with annotated genes: Protein homeostasis > ubiquitin-proteasome system > 26S proteasome > 19S regulatory particle > non-ATPase components > regulatory component RPN1 (2); Protein homeostasis > ubiquitin-proteasome system > 26S proteasome > 19S regulatory particle > non-ATPase components > regulatory component RPN11 (3); Protein homeostasis > ubiquitin-proteasome system > 26S proteasome > 19S regulatory particle > non-ATPase components > regulatory component RPN12 (1); Protein homeostasis > ubiquitin-proteasome system > 26S proteasome > 19S regulatory particle > non-ATPase components > regulatory component RPN13 (2); Protein homeostasis > ubiquitin-proteasome system > 26S proteasome > 19S regulatory particle > non-ATPase components > regulatory component RPN2 (2); Protein homeostasis > ubiquitin-proteasome system > 26S proteasome > 19S regulatory particle > non-ATPase components > regulatory component RPN3 (3); Protein homeostasis > ubiquitin-proteasome system > 26S proteasome > 19S regulatory particle > non-ATPase components > regulatory component RPN5 (2); Protein homeostasis > ubiquitin-proteasome system > 26S proteasome > 19S regulatory particle > non-ATPase components > regulatory component RPN6 (3); Protein homeostasis > ubiquitin-proteasome system > 26S proteasome > 19S regulatory particle > non-ATPase components > regulatory component RPN7 (1); Protein homeostasis > ubiquitin-proteasome system > 26S proteasome > 19S regulatory particle > non-ATPase components > regulatory component RPN8 (1); Protein homeostasis > ubiquitin-proteasome system > 26S proteasome > 19S regulatory particle > non-ATPase components > regulatory component RPN9 (2); Protein homeostasis > ubiquitin-proteasome system > 26S proteasome > 19S regulatory particle > non-ATPase components > regulatory component RPN10 (3)

Protein homeostasis > ubiquitin-proteasome system > 26S proteasome > 19S regulatory particle > non-ATPase components > regulatory component RPN1 (2):
p5.00_sc00088_p0050, p5.00_sc00153_p0024

Protein homeostasis > ubiquitin-proteasome system > 26S proteasome > 19S regulatory particle > non-ATPase components > regulatory component RPN11 (3):
p5.00_sc00084_p0102, p5.00_sc00159_p0006, p5.00_sc00245_p0024

Protein homeostasis > ubiquitin-proteasome system > 26S proteasome > 19S regulatory particle > non-ATPase components > regulatory component RPN12 (1):
- p5.00_sc00173_p0005

Protein homeostasis > ubiquitin-proteasome system > 26S proteasome > 19S regulatory particle > non-ATPase components > regulatory component RPN13 (2):
p5.00_sc00016_p0176, p5.00_sc00002_p0306

Protein homeostasis > ubiquitin-proteasome system > 26S proteasome > 19S regulatory particle > non-ATPase components > regulatory component RPN2 (2):
p5.00_sc00005_p0282 p5.00_sc00020_p0131

Protein homeostasis > ubiquitin-proteasome system > 26S proteasome > 19S regulatory particle > non-ATPase components > regulatory component RPN3 (3):
- p5.00_sc00014_p0106
- p5.00_sc00013_p0196
- p5.00_sc00002_p0029

Protein homeostasis > ubiquitin-proteasome system > 26S proteasome > 19S regulatory particle > non-ATPase components > regulatory component RPN5 (2):
- p5.00_sc00028_p0089
- p5.00_sc00018_p0156

Protein homeostasis > ubiquitin-proteasome system > 26S proteasome > 19S regulatory particle > non-ATPase components > regulatory component RPN6 (3):
p5.00_sc00004_p0280, p5.00_sc00100_p0008, p5.00_sc00100_p0009

Protein homeostasis > ubiquitin-proteasome system > 26S proteasome > 19S regulatory particle > non-ATPase components > regulatory component RPN7 (1):
- p5.00_sc00073_p0001

Protein homeostasis > ubiquitin-proteasome system > 26S proteasome > 19S regulatory particle > non-ATPase components > regulatory component RPN8 (1):
- p5.00_sc00084_p0040

Protein homeostasis > ubiquitin-proteasome system > 26S proteasome > 19S regulatory particle > non-ATPase components > regulatory component RPN9 (2):
p5.00_sc00075_p0027, p5.00_sc00119_p0024

Protein homeostasis > ubiquitin-proteasome system > 26S proteasome > 19S regulatory particle > non-ATPase components > regulatory component RPN10 (3):
p5.00_sc00002_p0006, p5.00_sc00014_p0064, p5.00_sc00075_p0111
